N-acetylmuramate degradation in Longibacter salinarum

Class: Amino-sugar metabolism. Proteins placed by automatic annotation (unreviewed entries).

Member: N-acetylmuramic acid 6-phosphate etherase (EC 4.2.1.126). Genes: murQ (CRI94_15010, A0A2A8CV46)
  N-acetyl-D-muramate 6-phosphate + H2O = N-acetyl-D-glucosamine 6-phosphate + (R)-lactate [RHEA:26410]
